Complex: Predicted complex DOK2-PLCG1-RGPD4
Organism: Homo sapiens
Complex Portal accession: CPX-20354

Components:
DOK2 (Docking protein 2, UniProt O60496)
PLCG1 (1-phosphatidylinositol 4,5-bisphosphate phosphodiesterase gamma-1, UniProt P19174)
RGPD4 (RanBP2-like and GRIP domain-containing protein 4, UniProt Q7Z3J3)

hu.MAP: huMAP3_04043.1
Evidence: machine learning method evidence used in automatic assertion (ECO:0008004)